Folate biosynthesis in Cenarchaeum symbiosum (strain A)
Subsystem of Path2Models BMID000000141317, a genome-scale metabolic model of Cenarchaeum symbiosum (strain A). It holds 7 reactions and 3 genes.
The model assigns no subsystems; reactions are grouped by the KEGG pathway of their KEGG reaction, so a group may be only a fragment of its pathway. Arrows are two-way because the pipeline did not curate directions.

1. 2-Amino-4-hydroxy-6-(erythro-1,2,3-trihydroxypropyl) dihydropteridine triphosphate hydrolase (MNXR59688_i), EC 3.5.4.16
   H(+) + H2O + 7,8-dihydroneopterin 3'-triphosphate(4-) <-> 2,5-Diamino-6-(5'-triphosphoryl-3',4'-trihydroxy-2'-oxopentyl)- amino-4-oxopyrimidine  (intracellular)
   Genes: CENSYa_1893

2. 2,5-Diaminopyrimidine nucleoside triphosphate mutase (MNXR59765_i), EC 3.5.4.16
   H(+) + triaminopyrimidine triphosphate <-> 2,5-Diamino-6-(5'-triphosphoryl-3',4'-trihydroxy-2'-oxopentyl)- amino-4-oxopyrimidine  (intracellular)
   Genes: CENSYa_1893

3. GTP 8,9-hydrolase (MNXR59148_i), EC 3.5.4.16
   H(+) + H2O + GTP <-> Formamidopyrimidine nucleoside triphosphate  (intracellular)
   Genes: CENSYa_1893

4. formamidopyrimidine nucleoside triphosphate amidohydrolase (MNXR59764_i), EC 3.5.4.16
   H2O + Formamidopyrimidine nucleoside triphosphate <-> 2 H(+) + formate + triaminopyrimidine triphosphate  (intracellular)
   Genes: CENSYa_1893

5. 7-carboxy-7-carbaguanine:ammonia ligase (ADP-forming) (MNXR19155_i), EC 6.3.4.20
   H(+) + H2O + 7-cyano-7-deazaguanine + ADP + phosphate <-> NH4(+) + ATP + 7-carboxy-7-deazaguanine  (intracellular)
   Genes: CENSYa_1895

6. 2-amino-4-hydroxy-6-hydroxymethyl-7,8-dihydropteridine-diphosphate:4-aminobenzoate 2-amino-4-hydroxydihydropteridine-6-methenyltransferase (MNXR55231_i), EC 2.5.1.15
   2-Amino-4-hydroxy-6-hydroxymethyl-7,8-dihydropteridine diphosphate + 4-aminobenzoate <-> diphosphate(3-) + 7,8-dihydropteroate  (intracellular)
   Genes: CENSYa_2007

7. 2-amino-4-hydroxy-6-hydroxymethyl-7,8-dihydropteridine:4-aminobenzoate 2-amino-4-hydroxydihydropteridine-6-methenyltransferase (MNXR1587_i), EC 2.5.1.15
   H2O + 7,8-dihydropteroate <-> 4-aminobenzoate + 2-amino-6-(hydroxymethyl)-7,8-dihydropteridin-4-ol  (intracellular)
   Genes: CENSYa_2007